TRNA-queuosine biosynthesis in Hymenobacter oligotrophus

Class: tRNA modification. Proteins placed by automatic annotation (unreviewed entries).

Member: tRNA-guanosine(34) preQ1 transglycosylase (EC 2.4.2.29). Genes: tgt (D3Y59_09380, A0A3B7RDB0)
  7-aminomethyl-7-carbaguanine + guanosine(34) in tRNA = 7-aminomethyl-7-carbaguanosine(34) in tRNA + guanine [RHEA:24104]
Member: S-adenosylmethionine:tRNA ribosyltransferase-isomerase (EC 2.4.99.17). Genes: queA (D3Y59_00295, A0A3B7R7K6), queA (D3Y59_12485, A0A3B7RAL5)
  7-aminomethyl-7-carbaguanosine(34) in tRNA + S-adenosyl-L-methionine = epoxyqueuosine(34) in tRNA + adenine + L-methionine + 2 H(+) [RHEA:32155]
Member: epoxyqueuosine reductase (EC 1.17.99.6). Genes: queG (D3Y59_16820, A0A3B7R486)
  epoxyqueuosine(34) in tRNA + AH2 = queuosine(34) in tRNA + A + H2O [RHEA:32159]
